Riboflavin/FAD biosynthesis in Mucisphaera calidilacus Pan265

Genome GCF_007748075.1 (Planctomycetota); 7 of 12 orthologous groups present.

- ribA, GTP cyclohydrolase II (COG0807; EC 3.5.4.25): Pan265_RS12035 (WP_236254403.1, 393 aa)
  GTP + 4 H2O = 2,5-diamino-6-hydroxy-4-(5-phosphoribosylamino)-pyrimidine + formate + 2 phosphate + 3 H(+)
- RibD1, Diaminohydroxyphosphoribosylaminopyrimidine deaminase (COG0117; EC 3.5.4.26): Pan265_RS13670 (WP_145447005.1, 349 aa)
  2,5-diamino-6-hydroxy-4-(5-phosphoribosylamino)-pyrimidine + H2O + H(+) = 5-amino-6-(5-phospho-D-ribosylamino)uracil + NH4(+)
- RibD2, 5-amino-6-(5-phosphoribosylamino)uracil reductase (COG1985; EC 1.1.1.193): Pan265_RS13670 (WP_145447005.1, 349 aa)
  5-amino-6-(5-phospho-D-ribitylamino)uracil + NADP(+) = 5-amino-6-(5-phospho-D-ribosylamino)uracil + NADPH + H(+)
- RibB, 3,4-dihydroxy-2-butanone 4-phosphate synthase (COG0108; EC 4.1.99.12): Pan265_RS12035 (WP_236254403.1, 393 aa)
  D-ribulose 5-phosphate = (2S)-2-hydroxy-3-oxobutyl phosphate + formate + H(+)
- RibE, 6,7-dimethyl-8-ribityllumazine synthase (COG0054; EC 2.5.1.78): Pan265_RS09125 (WP_145446162.1, 156 aa)
  (2S)-2-hydroxy-3-oxobutyl phosphate + 5-amino-6-(D-ribitylamino)uracil = 6,7-dimethyl-8-(1-D-ribityl)lumazine + phosphate + 2 H2O + H(+)
- RibC, Riboflavin synthase (COG0307; EC 2.5.1.9): Pan265_RS06070 (WP_145445523.1, 219 aa)
  2 6,7-dimethyl-8-(1-D-ribityl)lumazine + H(+) = 5-amino-6-(D-ribitylamino)uracil + riboflavin
- RibF1, FAD synthase (COG0196; EC 2.7.7.2): Pan265_RS03225 (WP_145444959.1, 319 aa)
  FMN + ATP + H(+) = FAD + diphosphate
Not found in this genome: gch3 (COG2429), ArfB (COG1402), RibCA (COG1731), RifK (COG1339), RibL (COG0615)
